Organism: Rugamonas apoptosis. Proteins placed by automatic annotation (unreviewed entries).

Sub-pathway: L-histidine from 5-phospho-alpha-D-ribose 1-diphosphate
Step 1 of 9: ATP phosphoribosyltransferase (EC 2.4.2.17). Genes: hisG (H3H39_03025, A0A7W2F6S4)
  1-(5-phospho-beta-D-ribosyl)-ATP + diphosphate = 5-phospho-alpha-D-ribose 1-diphosphate + ATP [RHEA:18473]
Step 2 of 9: phosphoribosyl-ATP diphosphatase (EC 3.6.1.31). Genes: hisE (H3H39_03070, A0A7W2F6J9)
  1-(5-phospho-beta-D-ribosyl)-ATP + H2O = 1-(5-phospho-beta-D-ribosyl)-5'-AMP + diphosphate + H(+) [RHEA:22828]
Step 3 of 9: phosphoribosyl-AMP cyclohydrolase (EC 3.5.4.19); phosphoribosyl-ATP diphosphatase (EC 3.6.1.31). Genes: hisI (H3H39_03065, A0A7W2F6J4)
  1-(5-phospho-beta-D-ribosyl)-5'-AMP + H2O = 1-(5-phospho-beta-D-ribosyl)-5-[(5-phospho-beta-D-ribosylamino)methylideneamino]imidazole-4-carboxamide [RHEA:20049]
  1-(5-phospho-beta-D-ribosyl)-ATP + H2O = 1-(5-phospho-beta-D-ribosyl)-5'-AMP + diphosphate + H(+) [RHEA:22828]
Step 4 of 9: 1-(5-phosphoribosyl)-5-[(5-phosphoribosylamino)methylideneamino]imidazole-4-carboxamide isomerase (EC 5.3.1.16). Genes: hisA (H3H39_03055, A0A7W2F6J2)
  1-(5-phospho-beta-D-ribosyl)-5-[(5-phospho-beta-D-ribosylamino)methylideneamino]imidazole-4-carboxamide = 5-[(5-phospho-1-deoxy-D-ribulos-1-ylimino)methylamino]-1-(5-phospho-beta-D-ribosyl)imidazole-4-carboxamide [RHEA:15469]
Step 5 of 9: imidazole glycerol-phosphate synthase (EC 4.3.2.10). Genes: hisF (H3H39_03060, A0A7W2F6K2), hisF (H3H39_03425, A0A7W2IIV5)
  5-[(5-phospho-1-deoxy-D-ribulos-1-ylimino)methylamino]-1-(5-phospho-beta-D-ribosyl)imidazole-4-carboxamide + L-glutamine = D-erythro-1-(imidazol-4-yl)glycerol 3-phosphate + 5-amino-1-(5-phospho-beta-D-ribosyl)imidazole-4-carboxamide + L-glutamate + H(+) [RHEA:24793]
Step 5 of 9: imidazole glycerol-phosphate synthase (EC 4.3.2.10); glutaminase (EC 3.5.1.2). Genes: hisH (H3H39_03420, A0A7W2F6X4), hisH (H3H39_03050, A0A7W2IJ19)
  5-[(5-phospho-1-deoxy-D-ribulos-1-ylimino)methylamino]-1-(5-phospho-beta-D-ribosyl)imidazole-4-carboxamide + L-glutamine = D-erythro-1-(imidazol-4-yl)glycerol 3-phosphate + 5-amino-1-(5-phospho-beta-D-ribosyl)imidazole-4-carboxamide + L-glutamate + H(+) [RHEA:24793]
  L-glutamine + H2O = L-glutamate + NH4(+) [RHEA:15889]
Step 6 of 9: imidazoleglycerol-phosphate dehydratase (EC 4.2.1.19). Genes: hisB (H3H39_03045, A0A7W2IIZ5)
  D-erythro-1-(imidazol-4-yl)glycerol 3-phosphate = 3-(imidazol-4-yl)-2-oxopropyl phosphate + H2O [RHEA:11040]
Step 7 of 9: histidinol-phosphate transaminase (EC 2.6.1.9). Genes: hisC (H3H39_00220, A0A7W2F5J4), hisC (H3H39_23445, A0A7W2FE47), hisC (H3H39_03040, A0A7W2IJ74)
  L-histidinol phosphate + 2-oxoglutarate = 3-(imidazol-4-yl)-2-oxopropyl phosphate + L-glutamate [RHEA:23744]
Step 9 of 9: histidinol dehydrogenase (EC 1.1.1.23). Genes: hisD (H3H39_03030, A0A7W2IIT2)
  L-histidinol + 2 NAD(+) + H2O = L-histidine + 2 NADH + 3 H(+) [RHEA:20641]

Not placed at a step:
Other members. Genes: hisZ (H3H39_18215, A0A7W2FCB3)

Pathway: L-histidine biosynthesis (amino-acid biosynthesis) in Rugamonas apoptosis.
